L-valine biosynthesis in Saccharolobus shibatae

Class: Amino-acid biosynthesis. Proteins placed by automatic annotation (unreviewed entries).

Sub-pathway: L-valine from pyruvate
Step 2 of 4: ketol-acid reductoisomerase (NADP(+)) (EC 1.1.1.86); ketol-acid reductoisomerase [NAD(P)(+)] (EC 1.1.1.383); ketol-acid reductoisomerase (NAD(+)) (EC 1.1.1.382). Genes: ilvC (J5U22_02854, A0A8F5C3K8)
  (2R)-2,3-dihydroxy-3-methylbutanoate + NADP(+) = (2S)-2-acetolactate + NADPH + H(+) [RHEA:22068]
  (2R,3R)-2,3-dihydroxy-3-methylpentanoate + NADP(+) = (S)-2-ethyl-2-hydroxy-3-oxobutanoate + NADPH + H(+) [RHEA:13493]
  (2R)-2,3-dihydroxy-3-methylbutanoate + NAD(+) = (2S)-2-acetolactate + NADH + H(+) [RHEA:30627]
Step 3 of 4: dihydroxy-acid dehydratase (EC 4.2.1.9). Genes: ilvD (J5U22_00408, A0A8F5BYW5)
  (2R)-2,3-dihydroxy-3-methylbutanoate = 3-methyl-2-oxobutanoate + H2O [RHEA:24809]
  (2R,3R)-2,3-dihydroxy-3-methylpentanoate = (S)-3-methyl-2-oxopentanoate + H2O [RHEA:27694]
